IMP biosynthesis via de novo pathway in Mycoplasma mycoides subsp. mycoides SC str. PG1

Class: Purine metabolism. Proteins placed by automatic annotation (unreviewed entries).

Sub-pathway: 5-amino-1-(5-phospho-D-ribosyl)imidazole-4-carboxamide from 5-amino-1-(5-phospho-D-ribosyl)imidazole-4-carboxylate
Step 2 of 2: adenylosuccinate lyase (EC 4.3.2.2). Genes: purB (MSC_0849, Q6MSC8)
  N(6)-(1,2-dicarboxyethyl)-AMP = fumarate + AMP [RHEA:16853]
  (2S)-2-[5-amino-1-(5-phospho-beta-D-ribosyl)imidazole-4-carboxamido]succinate = 5-amino-1-(5-phospho-beta-D-ribosyl)imidazole-4-carboxamide + fumarate [RHEA:23920]
